A KEGG organism pathway
Organism: Alteromonas naphthalenivorans (Prokaryotes > Bacteria > other Gammaproteobacteria > Alteromonas)
Projected from a reference pathway through KEGG orthologs, so not all of it need apply to this organism.

Reactions
- Palmitoyl-CoA => Hexadecanoic acid. Palmitoyl-CoA + H2O <=> CoA + Hexadecanoic acid (R01274, EC 3.1.2.2, 3.1.2.20, 3.1.2.-). Catalysed by acyl-CoA thioesterase I: ambt_11725; acyl-CoA thioesterase II: ambt_07990.
- Stearoyl-CoA => Oleoyl-CoA. Stearoyl-CoA + 2 Ferrocytochrome b5 + Oxygen + 2 H+ <=> Oleoyl-CoA + 2 Ferricytochrome b5 + 2 H2O (R02222, EC 1.14.19.1). Catalysed by stearoyl-CoA desaturase (Delta-9 desaturase): ambt_00785.
- Links Stearoyl-CoA and Oleoyl-CoA. Stearoyl-CoA + NADPH + H+ + Oxygen <=> Oleoyl-CoA + NADP+ + 2 H2O (R12048, EC 1.14.19.-). Catalysed by NADPH-dependent stearoyl-CoA 9-desaturase: ambt_04965; stearoyl-CoA 9-desaturase NADPH oxidoreductase: ambt_04970.
- Palmitoyl-CoA => Palmitoleoyl-CoA. Palmitoyl-CoA + 2 Ferrocytochrome b5 + Oxygen + 2 H+ <=> Palmitoleoyl-CoA + 2 Ferricytochrome b5 + 2 H2O (R12173, EC 1.14.19.1). Catalysed by stearoyl-CoA desaturase (Delta-9 desaturase): ambt_00785.

This pathway is Biosynthesis of unsaturated fatty acids - Alteromonas naphthalenivorans.
KEGG pathway alt01040
Class: Metabolism > Lipid metabolism
